Pathway: Longevity regulating pathway - multiple species - Muntiacus reevesi (Reeves' muntjac)
KEGG pathway mree04213
Organism: Muntiacus reevesi (Reeves' muntjac) (Eukaryotes > Animals > Mammals > Artiodactyla)
Genes are placed on KEGG's reference pathway by orthology. The organism may not use every step.
Class: Organismal Systems > Aging

[Interactions and regulation (reference wiring, genes placed by orthology)]
* INS activates INSR.
* INSR activates IRS1 group (IRS1, IRS2, IRS4, 136158593 [IRS3]).
* IRS1 group activates PIK3CD group (PIK3CD, PIK3CB, PIK3CA, PIK3R1, PIK3R3, PIK3R2).
* PIK3CD group activates Phosphatidylinositol-3,4,5-trisphosphate.
* Phosphatidylinositol-3,4,5-trisphosphate activates AKT1/AKT2/AKT3.
* AKT1/AKT2/AKT3 activates ADCY1 group (ADCY1, ADCY2, ADCY3, ADCY4, ADCY5, ADCY6, ADCY7, ADCY8, ADCY9).
* AKT1/AKT2/AKT3 inhibits FOXO1/FOXO3 by phosphorylation.
* AKT1/AKT2/AKT3 activates MTOR/RPTOR/AKT1S1 by phosphorylation.
* AKT1/AKT2/AKT3 indirectly activates PRKAA1 group (PRKAA1, PRKAA2, PRKAB1, PRKAB2, PRKAG3, PRKAG1, PRKAG2).
* ADCY1 group activates 3',5'-Cyclic AMP.
* 3',5'-Cyclic AMP activates PRKACB/PRKACA.
* PRKACB/PRKACA inhibits FOXO1/FOXO3 by phosphorylation.
* FOXO1/FOXO3 induces expression of SOD2, CAT and ATG5.
* PRKAA1 group inhibits MTOR/RPTOR/AKT1S1.
* MTOR/RPTOR/AKT1S1 activates RPS6KB1/RPS6KB2 by phosphorylation.
* IGF1 activates IGF1R.
* IGF1R activates HRAS/KRAS/NRAS.
* HRAS/KRAS/NRAS activates PIK3CD group.
* INS/IGF1 activates IGF1R.
* IGF1R activates IRS1 and PIK3CD group.
* IRS1 activates PIK3CD group.
* AKT1/AKT2/AKT3 inhibits FOXO3 by phosphorylation.
* AKT1/AKT2/AKT3 activates MTOR/RPTOR by phosphorylation.
* FOXO3 induces expression of SOD2/SOD1 and HSPA1L group (HSPA1L, HSPA8, HSPA6, CRYAB, 136151323 [HSPA1_6_8], 136151381 [HSPA1_6_8]).
* MTOR/RPTOR activates RPS6KB1/RPS6KB2 by phosphorylation.
* MTOR/RPTOR inhibits EIF4EBP2.
* EIF4EBP2 induces expression of SOD2/SOD1 and HSPA1L group.
* SIRT1 activates FOXO1/FOXO3.
* PRKAA1 group inhibits MTOR/RPTOR.
* HDAC2/HDAC1 indirectly inhibits SIRT1.
* INSR activates IRS1 and PIK3CD/PIK3CB/PIK3CA.
* IRS1 activates PIK3CD/PIK3CB/PIK3CA.
* PIK3CD/PIK3CB/PIK3CA activates Phosphatidylinositol-3,4,5-trisphosphate.
* RPS6KB1/RPS6KB2 inhibits FOXA2.
* FOXA2 induces expression of SOD2 and CAT.
* FOXO3 induces expression of SOD2 and CAT.
* SIRT1 activates FOXO3.

[Genes]
* PIK3CD (136168397): phosphatidylinositol-4,5-bisphosphate 3-kinase catalytic subunit alpha/beta/delta [K00922; EC 2.7.1.153]
* PIK3CB (136173277): phosphatidylinositol-4,5-bisphosphate 3-kinase catalytic subunit alpha/beta/delta [K00922; EC 2.7.1.153]
* PIK3CA (136173768): phosphatidylinositol-4,5-bisphosphate 3-kinase catalytic subunit alpha/beta/delta [K00922; EC 2.7.1.153]
* PIK3R1 (136146704): phosphoinositide-3-kinase regulatory subunit alpha/beta/delta [K02649]
* PIK3R3 (136152603): phosphoinositide-3-kinase regulatory subunit alpha/beta/delta [K02649]
* PIK3R2 (136155561): phosphoinositide-3-kinase regulatory subunit alpha/beta/delta [K02649]
* HRAS (136168910): (RefSeq) GTPase HRas isoform X1 [K02833]
* 136151323: heat shock 70 kDa protein 1B-like [K03283]
* 136151381: heat shock 70 kDa protein 1B [K03283]
* HSPA1L (136151939): (RefSeq) heat shock 70 kDa protein 1-like [K03283]
* HSPA8 (136176008): (RefSeq) heat shock cognate 71 kDa protein isoform X1 [K03283]
* HSPA6 (136176507): (RefSeq) heat shock 70 kDa protein 6 [K03283]
* CLPB (136174112): ATP-dependent Clp protease ATP-binding subunit ClpB [K03695]
* CAT (136174088): catalase [K03781; EC 1.11.1.6]
* PRKACB (136149744): protein kinase A [K04345; EC 2.7.11.11]
* PRKACA (136155647): protein kinase A [K04345; EC 2.7.11.11]
* AKT1 (136147120): RAC serine/threonine-protein kinase [K04456; EC 2.7.11.1]
* AKT2 (136161334): RAC serine/threonine-protein kinase [K04456; EC 2.7.11.1]
* AKT3 (136168320): RAC serine/threonine-protein kinase [K04456; EC 2.7.11.1]
* INS (136169852): insulin [K04526]
* INSR (136155765): insulin receptor [K04527; EC 2.7.10.1]
* SOD2 (136165098): superoxide dismutase, Fe-Mn family [K04564; EC 1.15.1.1]
* SOD1 (136152468): superoxide dismutase, Cu-Zn family [K04565; EC 1.15.1.1]
* RPS6KB1 (136149127): ribosomal protein S6 kinase beta [K04688; EC 2.7.11.1]
* RPS6KB2 (136169799): ribosomal protein S6 kinase beta [K04688; EC 2.7.11.1]
* IGF1R (136147032): insulin-like growth factor 1 receptor [K05087; EC 2.7.10.1]
* IGF1 (136169809): insulin-like growth factor 1 [K05459]
* HDAC2 (136150652): histone deacetylase 1/2 [K06067; EC 3.5.1.98]
* HDAC1 (136164809): histone deacetylase 1/2 [K06067; EC 3.5.1.98]
* IRS2 (136144194): insulin receptor substrate 2 [K07187]
* PRKAA1 (136146518): 5'-AMP-activated protein kinase, catalytic alpha subunit [K07198; EC 2.7.11.31]
* PRKAA2 (136151160): 5'-AMP-activated protein kinase, catalytic alpha subunit [K07198; EC 2.7.11.31]
* PRKAB1 (136145880): 5'-AMP-activated protein kinase, regulatory beta subunit [K07199]
* PRKAB2 (136146712): 5'-AMP-activated protein kinase, regulatory beta subunit [K07199]
* PRKAG3 (136163214): 5'-AMP-activated protein kinase, regulatory gamma subunit [K07200]
* PRKAG1 (136167168): 5'-AMP-activated protein kinase, regulatory gamma subunit [K07200]
* PRKAG2 (136170900): 5'-AMP-activated protein kinase, regulatory gamma subunit [K07200]
* FOXO1 (136144234): forkhead box protein O1 [K07201]
* MTOR (136168380): serine/threonine-protein kinase mTOR [K07203; EC 2.7.11.1]
* RPTOR (136149379): regulatory associated protein of mTOR [K07204]
* KRAS (136171512): GTPase KRas [K07827]
* NRAS (136147215): (RefSeq) GTPase NRas [K07828]
* FOXA2 (136157834): forkhead box protein A2, hepatocyte nuclear factor 3-beta [K08035]
* ADCY1 (136170758): adenylate cyclase 1 [K08041; EC 4.6.1.1]
* ADCY2 (136146346): adenylate cyclase 2 [K08042; EC 4.6.1.1]
* ADCY3 (136163880): adenylate cyclase 3 [K08043; EC 4.6.1.1]
* ADCY4 (136171924): adenylate cyclase 4 [K08044; EC 4.6.1.1]
* ADCY5 (136173235): adenylate cyclase 5 [K08045; EC 4.6.1.1]
* ADCY6 (136167174): adenylate cyclase 6 [K08046; EC 4.6.1.1]
* ADCY7 (136160968): adenylate cyclase 7 [K08047; EC 4.6.1.1]
* ADCY8 (136144946): adenylate cyclase 8 [K08048; EC 4.6.1.1]
* ADCY9 (136160490): adenylate cyclase 9 [K08049; EC 4.6.1.1]
* ATG5 (136150798): autophagy-related protein 5 [K08339]
* FOXO3 (136150901): forkhead box protein O3 [K09408]
* CRYAB (136176006): (RefSeq) alpha-crystallin B chain [K09542]
* SIRT1 (136159802): NAD-dependent protein deacetylase sirtuin 1 [K11411; EC 2.3.1.286]
* IRS1 (136164866): insulin receptor substrate 1 [K16172]
* AKT1S1 (136161555): proline-rich AKT1 substrate 1 [K16184]
* 136158593: insulin receptor substrate 3 [K17445]
* IRS4 (136153511): insulin receptor substrate 4 [K17446]
* EIF4EBP2 (136159833): eukaryotic translation initiation factor 4E binding protein 2 [K18644]
